IMP biosynthesis via salvage pathway in Desulfocicer vacuolatum DSM 3385

Class: Purine metabolism. Proteins placed by automatic annotation (unreviewed entries).

Sub-pathway: IMP from hypoxanthine
Step 1 of 1: hypoxanthine phosphoribosyltransferase (EC 2.4.2.8). Genes: SAMN02746065_10716 (A0A1W2B722)
  GMP + diphosphate = guanine + 5-phospho-alpha-D-ribose 1-diphosphate [RHEA:25424]
  IMP + diphosphate = hypoxanthine + 5-phospho-alpha-D-ribose 1-diphosphate [RHEA:17973]
